LPS core biosynthesis in Serpentinimonas maccroryi

Class: Bacterial outer membrane biogenesis. Proteins placed by automatic annotation (unreviewed entries).

Member: lipid IVA 3-deoxy-D-manno-octulosonic acid transferase (EC 2.4.99.12). Genes: SMCB_0443 (A0A060NJV7)
  lipid IVA (E. coli) + CMP-3-deoxy-beta-D-manno-octulosonate = alpha-Kdo-(2->6)-lipid IVA (E. coli) + CMP + H(+) [RHEA:28066]
